Organism: Gossypium arboreum
Source: PlantGSEA

Genes (11):
Cotton_A_00474, Cotton_A_02626, Cotton_A_02627, Cotton_A_05549, Cotton_A_09611, Cotton_A_29266, Cotton_A_29667, Cotton_A_30259, Cotton_A_37863, Cotton_A_38746, Cotton_A_39109

Set: TRANSCRIPTION_REGULATOR_E2F-DP
E2F-DP Transcription Regulator
